Organism: Rosa chinensis
Source: RchinensisCyc enzyme list, placed on PMN pathways by enzyme name (computationally predicted pathway/genome database)

Reactions in order:
1. geranyl diphosphate + 7 3-methylbut-3-en-1-yl diphosphate => all-trans-nonaprenyl diphosphate + 7 diphosphate (EC 2.5.1.84)
   enzyme: solanesyl diphosphate synthase, encoded by RcHm_v2.0_Chr5g0014881, RcHm_v2.0_Chr5g0028851

Genes (2): RcHm_v2.0_Chr5g0014881, RcHm_v2.0_Chr5g0028851

This is the pathway nonaprenyl diphosphate biosynthesis I

Identifier: PWY-5805
Synonyms: solanesyl diphosphate biosynthesis; solanesyl pyrophosphate biosynthesis
Pathway class: All-trans Polyprenyl Diphosphate Biosynthesis
Part of: superpathway of plastoquinol biosynthesis
Linked pathways: all-trans-nonaprenyl diphosphate -> demethylmenaquinol-9 biosynthesis; all-trans-nonaprenyl diphosphate -> demethylmenaquinol-9 biosynthesis
Evidence in the reference record: experimental

Summary (from the reference record of this pathway):
Summary from MetaCyc: Isoprenoids are among the most diverse and widely distributed natural compounds. They include both essential products (sterols, quinones, prenylated proteins, chlorophylls) and secondary metabolites (plant terpenoids and hormones) [PMID 15024605]. In this pathway geranyl diphosphate and multiple units of isopentenyl diphosphate (IPP) undergo a series of polymerizations to form a polyisoprenoid chain of nine units, known as all-trans-nonaprenyl diphosphate or solanesyl diphosphate. The sequential addition of isoprenyl units to geranyl diphosphate is performed by polyprenyl diphosphate synthase enzymes such as the Rhodobacter capsulatus enzyme solanesyl diphosphate synthase. Isoprenoid units are added to a maximal length that is determined by the specific enzyme. Most organisms generate polyprenyl chains of predominantly one length. Once completed, the polyprenyl chain is incorporated into other molecules, such as quinones. On the other hand, the enzyme that attaches the polyprenyl chain to the quinone precursor molecule does not have a preference towards a particular length. Thus, the length of the polyprenyl chain in the mature quinone molecule is determined by the predominant polyprenyl diphosphate synthase enzyme of the organism. Quinones with nine isoprenyl units in the side chains are very common. They are the predominant form of plastoquinones, found in green plants and cyanobacteria, and are the major quinones in some large Gram-negative and Gram-positive genera, including the Pseudomonads and the Streptococci. For a review detailing the distribution of polyprenyl chain length in different bacteria, see [PMID 7022156]. Nine-isoprenyl quinones are also found in many animals, including the rat.
